Organism: Streptomyces odorifer. Proteins placed by automatic annotation (unreviewed entries).

Sub-pathway: ppGpp from GTP
Step 1 of 2: GTP diphosphokinase (EC 2.7.6.5). Genes: G6W59_28625 (A0A7Y6F5F7)
  GTP + ATP = guanosine 3'-diphosphate 5'-triphosphate + AMP [RHEA:22088]

Pathway: ppGpp biosynthesis (purine metabolism) in Streptomyces odorifer.
